Organism: Kuraishia capsulata CBS 1993. Proteins placed by automatic annotation (unreviewed entries).

Sub-pathway: succinate from succinyl-CoA (ligase route)
Step 1 of 1: succinate--CoA ligase (ADP-forming) (EC 6.2.1.5). Genes: KUCA_T00005478001 (W6MXU4), KUCA_T00005512001 (W6MXV0)
  succinate + ATP + CoA = succinyl-CoA + ADP + phosphate [RHEA:17661]

Sub-pathway: fumarate from succinate (eukaryal route)
Step 1 of 1: succinate dehydrogenase (EC 1.3.5.1). Genes: KUCA_T00002349001 (W6MMZ3), KUCA_T00004609001 (W6MXC0)
  a quinone + succinate = fumarate + a quinol [RHEA:40523]

Pathway: tricarboxylic acid cycle (carbohydrate metabolism) in Kuraishia capsulata CBS 1993.
